Cyanoamino acid metabolism - Paenibacillus hexagrammi
KEGG pathway phex00460
Organism: Paenibacillus hexagrammi (Prokaryotes > Bacteria > Bacilli > Paenibacillus)
Genes are placed on KEGG's reference pathway by orthology. The organism may not use every step.
Only part of this genome's gene assignments is listed here.
Class: Metabolism > Metabolism of other amino acids

## Reactions
  Dhurrin => (S)-4-Hydroxymandelonitrile. Dhurrin + H2O <=> (S)-4-Hydroxymandelonitrile + beta-D-Glucose (R10035, EC 3.2.1.21). Catalysed by beta-glucosidase: L0M14_18805; beta-glucosidase: L0M14_22490.
  Glycine <=> L-Serine. 5,10-Methylenetetrahydrofolate + Glycine + H2O <=> Tetrahydrofolate + L-Serine (R00945, EC 2.1.2.1). Catalysed by glycine hydroxymethyltransferase: L0M14_27790.
  Prunasin => Mandelonitrile. Prunasin + H2O <=> Mandelonitrile + D-Glucose (R02558, EC 3.2.1.21). Catalysed by beta-glucosidase: L0M14_18805; beta-glucosidase: L0M14_22490.
  Amygdalin => Prunasin. Prunasin + D-Glucose <=> Amygdalin + H2O (R02985, EC 3.2.1.21). Catalysed by beta-glucosidase: L0M14_18805; beta-glucosidase: L0M14_22490.
  Lotaustralin => (2R)-2-Hydroxy-2-methylbutanenitrile. Lotaustralin + H2O <=> (2R)-2-Hydroxy-2-methylbutanenitrile + beta-D-Glucose (R10039, EC 3.2.1.21). Catalysed by beta-glucosidase: L0M14_18805; beta-glucosidase: L0M14_22490.
  Linamarin => Acetone cyanohydrin. Linamarin + H2O <=> Acetone cyanohydrin + beta-D-Glucose (R10040, EC 3.2.1.21). Catalysed by beta-glucosidase: L0M14_18805; beta-glucosidase: L0M14_22490.
